Protein biosynthesis > organelle machinery > plastidial ribosome biogenesis > plastidial ribosome-associated proteins
Zea mays, MapMan bin assignment (MapMan store resource 537)

Identifier: 17.6.2.4
Parent bin: Protein biosynthesis > organelle machinery > plastidial ribosome biogenesis
Child terms with annotated genes: Protein biosynthesis > organelle machinery > plastidial ribosome biogenesis > plastidial ribosome-associated proteins > hibernation-promoting factor (PSRP1) (1); Protein biosynthesis > organelle machinery > plastidial ribosome biogenesis > plastidial ribosome-associated proteins > ribosome biogenesis factor (PAC) (1); Protein biosynthesis > organelle machinery > plastidial ribosome biogenesis > plastidial ribosome-associated proteins > ribosome biogenesis factor (CRASS) (1); Protein biosynthesis > organelle machinery > plastidial ribosome biogenesis > plastidial ribosome-associated proteins > ribosome biogenesis factor (RsgA) (1); Protein biosynthesis > organelle machinery > plastidial ribosome biogenesis > plastidial ribosome-associated proteins > ribosome biogenesis factor (CGL20) (2); Protein biosynthesis > organelle machinery > plastidial ribosome biogenesis > plastidial ribosome-associated proteins > ribosome biogenesis GTPase (RgbA) (1)

Protein biosynthesis > organelle machinery > plastidial ribosome biogenesis > plastidial ribosome-associated proteins > hibernation-promoting factor (PSRP1) (1):
LOC100284918

Protein biosynthesis > organelle machinery > plastidial ribosome biogenesis > plastidial ribosome-associated proteins > ribosome biogenesis factor (PAC) (1):
LOC100283570

Protein biosynthesis > organelle machinery > plastidial ribosome biogenesis > plastidial ribosome-associated proteins > ribosome biogenesis factor (CRASS) (1):
LOC100276774

Protein biosynthesis > organelle machinery > plastidial ribosome biogenesis > plastidial ribosome-associated proteins > ribosome biogenesis factor (RsgA) (1):
LOC100285891

Protein biosynthesis > organelle machinery > plastidial ribosome biogenesis > plastidial ribosome-associated proteins > ribosome biogenesis factor (CGL20) (2):
LOC100276580, LOC103653759

Protein biosynthesis > organelle machinery > plastidial ribosome biogenesis > plastidial ribosome-associated proteins > ribosome biogenesis GTPase (RgbA) (1):
- LOC100274162 (uncharacterized LOC100274162)
